Crip2
Organism: Rattus norvegicus (translated from human by orthology)
Evidence: text mining, prediction, high-throughput screens or automatic expansion of pathway diagrams; not curated as such by hand
Identifier: P36201
Protein name: Cysteine-rich protein 2

Text-mined or predicted regulation:
1. Prkacb acts on Crip2 [NetworKIN; PMID 17570479]
2. Transcription factors without a cited paper, each regulates transcription of Crip2: A0A8I5ZMQ8, Esr1, Foxa1, Foxp1, Hnf4a, Tfap2c [PAZAR, DoRothEA confidence D]; A0A8I6AMA1, A6I0N3, Esr2, Ets1, Foxj2, Kdm5b, Klf5, Maz, Mbd3, Mxi1, Srebf2, Tfap2a, Twist1, Zbtb7a [ReMap, DoRothEA confidence D]; Egr1 [PAZAR, ReMap, DoRothEA confidence B]; Nr3c1 [ENCODE-proximal]; Rfx1 [HOCOMOCO, JASPAR, ReMap, DoRothEA confidence C]
3. Phosphorylation at Ser104 by Prkacb [KEA; PMID 17570479]; Prkaca [PhosphoNetworks]
4. Phosphorylation at Ser115 by Prkaca [PhosphoNetworks]